AGORA2 Cedecea davisae DSM 4568: Fatty acid synthesis
Organism: Cedecea davisae DSM 4568
130 reactions and 14 genes.

1. 3-oxoacyl-[acyl-carrier-protein] synthase (n-C12:1), EC 2.3.1.41
   cis-dec-3-enoyl-[acyl-carrier protein] (n-C10:1) + H+ + Malonyl-[acyl-carrier protein] => 3-oxo-cis-dodec-5-enoyl-[acyl-carrier protein] + acyl carrier protein + CO2  (cytosol)

2. 3-oxoacyl-[acyl-carrier-protein] synthase (n-C16:1), EC 2.3.1.41
   H+ + Malonyl-[acyl-carrier protein] + cis-tetradec-7-enoyl-[acyl-carrier protein] (n-C14:1) => 3-oxo-cis-palm-9-eoyl-[acyl-carrier protein] + acyl carrier protein + CO2  (cytosol)

3. 3-oxoacyl-[acyl-carrier-protein] synthase (n-C18:1), EC 2.3.1.41
   H+ + cis-hexadec-9-enoyl-[acyl-carrier protein] (n-C16:1) + Malonyl-[acyl-carrier protein] => 3-oxo-cis-vacc-11-enoyl-[acyl-carrier protein] + acyl carrier protein + CO2  (cytosol)

4. 2-methylpropionyl-ACPmalonyl-[acyl-carrier-protein] C-acyltransferase (decarboxylating), EC 2.3.1.41
   2-methylpropionyl-ACP,isobutyryl-ACP + H+ + Malonyl-[acyl-carrier protein] => 4-methyl-3-oxo-pentanoyl-ACP + acyl carrier protein + CO2  (cytosol)
   Genes: g.32230.CDS.1929 and g.32230.CDS.1890

5. 4-methyl-3-oxo-pentanoyl-ACPNADP+ oxidoreductase, EC 1.1.1.100
   4-methyl-3-oxo-pentanoyl-ACP + H+ + NADPH <=> 4-methyl-3-hydroxy-pentanoyl-ACP + NADP+  (cytosol)
   Genes: g.32230.CDS.2323 or g.32230.CDS.4059 or g.32230.CDS.2759 or g.32230.CDS.1691

6. 3-methylbutanoyl-ACPmalonyl-[acyl-carrier-protein] C-acyltransferase (decarboxylating), EC 2.3.1.41
   3-methylbutanoyl-ACP,isovaleryl-ACP + H+ + Malonyl-[acyl-carrier protein] => 5-methyl-3-oxo-hexanoyl-ACP + acyl carrier protein + CO2  (cytosol)
   Genes: g.32230.CDS.1929 and g.32230.CDS.1890

7. 5-methyl-3-oxo-hexanoyl-ACPNADP+ oxidoreductase, EC 1.1.1.100
   5-methyl-3-oxo-hexanoyl-ACP + H+ + NADPH <=> 5-methyl-3-hydroxy-hexanoyl-ACP + NADP+  (cytosol)
   Genes: g.32230.CDS.2323 or g.32230.CDS.1691 or g.32230.CDS.2759 or g.32230.CDS.4059

8. 5-methyl-3-hydroxy-hexanoyl-ACP hydro-lyase, EC 4.2.1.59
   5-methyl-3-hydroxy-hexanoyl-ACP => 5-methyl-trans-hex-2-enoyl-ACP + H2O  (cytosol)

9. 5-methyl-trans-hex-2-enoyl-ACPNAD+ oxidoreductase (A-specific), EC 1.3.1.9
   5-methyl-trans-hex-2-enoyl-ACP + H+ + NADH => 5-methyl-hexanoyl-ACP + NAD+  (cytosol)
   Genes: g.32230.CDS.2698

10. 5-methyl-hexanoyl-ACPmalonyl-[acyl-carrier-protein] C-acyltransferase (decarboxylating), EC 2.3.1.41
   5-methyl-hexanoyl-ACP + H+ + Malonyl-[acyl-carrier protein] => 7-methyl-3-oxo-octanoyl-ACP + acyl carrier protein + CO2  (cytosol)
   Genes: g.32230.CDS.1890 and g.32230.CDS.1929

11. 7-methyl-3-oxo-octanoyl-ACPNADP+ oxidoreductase, EC 1.1.1.100
   7-methyl-3-oxo-octanoyl-ACP + H+ + NADPH <=> 7-methyl-3-hydroxy-octanoyl-ACP + NADP+  (cytosol)
   Genes: g.32230.CDS.2759 or g.32230.CDS.1691 or g.32230.CDS.4059 or g.32230.CDS.2323

12. 7-methyl-3-hydroxy-octanoyl-ACP hydro-lyase, EC 4.2.1.59
   7-methyl-3-hydroxy-octanoyl-ACP => 7-methyl-trans-oct-2-enoyl-ACP + H2O  (cytosol)

13. 7-methyl-trans-oct-2-enoyl-ACPNAD+ oxidoreductase (A-specific), EC 1.3.1.9
   7-methyl-trans-oct-2-enoyl-ACP + H+ + NADH => 7-methyl-octanoyl-ACP + NAD+  (cytosol)
   Genes: g.32230.CDS.2698

14. 7-methyl-octanoyl-ACPmalonyl-[acyl-carrier-protein] C-acyltransferase (decarboxylating), EC 2.3.1.41
   7-methyl-octanoyl-ACP + H+ + Malonyl-[acyl-carrier protein] => 9-methyl-3-oxo-decanoyl-ACP + acyl carrier protein + CO2  (cytosol)
   Genes: g.32230.CDS.1890 and g.32230.CDS.1929

15. 9-methyl-3-oxo-decanoyl-ACPNADP+ oxidoreductase, EC 1.1.1.100
   9-methyl-3-oxo-decanoyl-ACP + H+ + NADPH <=> 9-methyl-3-hydroxy-decanoyl-ACP + NADP+  (cytosol)
   Genes: g.32230.CDS.4059 or g.32230.CDS.2759 or g.32230.CDS.1691 or g.32230.CDS.2323

16. 9-methyl-3-hydroxy-decanoyl-ACP hydro-lyase, EC 4.2.1.59
   9-methyl-3-hydroxy-decanoyl-ACP => 9-methyl-trans-dec-2-enoyl-ACP + H2O  (cytosol)

17. 9-methyl-trans-dec-2-enoyl-ACPNAD+ oxidoreductase (A-specific), EC 1.3.1.9
   9-methyl-trans-dec-2-enoyl-ACP + H+ + NADH => 9-methyl-decanoyl-ACP + NAD+  (cytosol)
   Genes: g.32230.CDS.2698

18. 9-methyl-decanoyl-ACPmalonyl-[acyl-carrier-protein] C-acyltransferase (decarboxylating), EC 2.3.1.41
   9-methyl-decanoyl-ACP + H+ + Malonyl-[acyl-carrier protein] => 11-methyl-3-oxo-dodecanoyl-ACP + acyl carrier protein + CO2  (cytosol)
   Genes: g.32230.CDS.1929 and g.32230.CDS.1890

19. 11-methyl-3-oxo-dodecanoyl-ACPNADP+ oxidoreductase, EC 1.1.1.100
   11-methyl-3-oxo-dodecanoyl-ACP + H+ + NADPH <=> 11-methyl-3-hydroxy-dodecanoyl-ACP + NADP+  (cytosol)
   Genes: g.32230.CDS.1691 or g.32230.CDS.2759 or g.32230.CDS.4059 or g.32230.CDS.2323

20. 11-methyl-3-hydroxy-dodecanoyl-ACP hydro-lyase, EC 4.2.1.59
   11-methyl-3-hydroxy-dodecanoyl-ACP => 11-methyl-trans-dodec-2-enoyl-ACP + H2O  (cytosol)

21. 11-methyl-trans-dodec-2-enoyl-ACPNAD+ oxidoreductase (A-specific), EC 1.3.1.9
   11-methyl-trans-dodec-2-enoyl-ACP + H+ + NADH => 11-methyl-dodecanoyl-ACP + NAD+  (cytosol)
   Genes: g.32230.CDS.2698

22. 11-methyl-dodecanoyl-ACPmalonyl-[acyl-carrier-protein] C-acyltransferase (decarboxylating), EC 2.3.1.41
   11-methyl-dodecanoyl-ACP + H+ + Malonyl-[acyl-carrier protein] => 13-methyl-3-oxo-tetra-decanoyl-ACP + acyl carrier protein + CO2  (cytosol)
   Genes: g.32230.CDS.1929 and g.32230.CDS.1890

23. 13-methyl-3-oxo-tetra-decanoyl-ACPNADP+ oxidoreductase, EC 1.1.1.100
   13-methyl-3-oxo-tetra-decanoyl-ACP + H+ + NADPH <=> 13-methyl-3-hydroxy-tetra-decanoyl-ACP + NADP+  (cytosol)
   Genes: g.32230.CDS.4059 or g.32230.CDS.1691 or g.32230.CDS.2759 or g.32230.CDS.2323

24. 13-methyl-3-hydroxy-tetra-decanoyl-ACP hydro-lyase, EC 4.2.1.59
   13-methyl-3-hydroxy-tetra-decanoyl-ACP => 13-methyl-trans-tetra-dec-2-enoyl-ACP + H2O  (cytosol)

25. 13-methyl-trans-tetra-dec-2-enoyl-ACPNAD+ oxidoreductase (A-specific), EC 1.3.1.9
   13-methyl-trans-tetra-dec-2-enoyl-ACP + H+ + NADH => 13-methyl-tetra-decanoyl-ACP + NAD+  (cytosol)
   Genes: g.32230.CDS.2698

26. 13-methyl-tetra-decanoyl-ACPmalonyl-[acyl-carrier-protein] C-acyltransferase (decarboxylating), EC 2.3.1.41
   13-methyl-tetra-decanoyl-ACP + H+ + Malonyl-[acyl-carrier protein] => 15-methyl-3-oxo-hexa-decanoyl-ACP + acyl carrier protein + CO2  (cytosol)
   Genes: g.32230.CDS.1929 and g.32230.CDS.1890

27. 15-methyl-3-oxo-hexa-decanoyl-ACPNADP+ oxidoreductase, EC 1.1.1.100
   15-methyl-3-oxo-hexa-decanoyl-ACP + H+ + NADPH <=> 15-methyl-3-hydroxy-hexa-decanoyl-ACP + NADP+  (cytosol)
   Genes: g.32230.CDS.4059 or g.32230.CDS.1691 or g.32230.CDS.2759 or g.32230.CDS.2323

28. 15-methyl-3-hydroxy-hexa-decanoyl-ACP hydro-lyase, EC 4.2.1.59
   15-methyl-3-hydroxy-hexa-decanoyl-ACP => 15-methyl-trans-hexa-dec-2-enoyl-ACP + H2O  (cytosol)

29. 15-methyl-trans-hexa-dec-2-enoyl-ACPNAD+ oxidoreductase (A-specific), EC 1.3.1.9
   15-methyl-trans-hexa-dec-2-enoyl-ACP + H+ + NADH => 15-methyl-hexa-decanoyl-ACP + NAD+  (cytosol)
   Genes: g.32230.CDS.2698

30. 4-methyl-3-oxo-hexanoyl-ACPmalonyl-[acyl-carrier-protein] C-acyltransferase (decarboxylating), EC 2.3.1.41
   2-methylbutanoyl-ACP,2-methylbutyryl-ACP + H+ + Malonyl-[acyl-carrier protein] => 4-methyl-3-oxo-hexanoyl-ACP + acyl carrier protein + CO2  (cytosol)
   Genes: g.32230.CDS.1929 and g.32230.CDS.1890

31. 4-methyl-3-oxo-hexanoyl-ACPNADP+ oxidoreductase, EC 1.1.1.100
   4-methyl-3-oxo-hexanoyl-ACP + H+ + NADPH <=> 4-methyl-3-hydroxy-hexanoyl-ACP + NADP+  (cytosol)
   Genes: g.32230.CDS.2759 or g.32230.CDS.1691 or g.32230.CDS.4059 or g.32230.CDS.2323

32. 4-methyl-3-hydroxy-hexanoyl-ACP hydro-lyase, EC 4.2.1.59
   4-methyl-3-hydroxy-hexanoyl-ACP => 4-methyl-trans-hex-2-enoyl-ACP + H2O  (cytosol)

33. 4-methyl-trans-hex-2-enoyl-ACPNAD+ oxidoreductase (A-specific), EC 1.3.1.9
   4-methyl-trans-hex-2-enoyl-ACP + H+ + NADH => 4-methyl-hexanoyl-ACP + NAD+  (cytosol)
   Genes: g.32230.CDS.2698

34. 4-methyl-hexanoyl-ACPmalonyl-[acyl-carrier-protein] C-acyltransferase (decarboxylating), EC 2.3.1.41
   4-methyl-hexanoyl-ACP + H+ + Malonyl-[acyl-carrier protein] => 6-methyl-3-oxo-octanoyl-ACP + acyl carrier protein + CO2  (cytosol)
   Genes: g.32230.CDS.1890 and g.32230.CDS.1929

35. 6-methyl-3-oxo-octanoyl-ACPNADP+ oxidoreductase, EC 1.1.1.100
   6-methyl-3-oxo-octanoyl-ACP + H+ + NADPH <=> 6-methyl-3-hydroxy-octanoyl-ACP + NADP+  (cytosol)
   Genes: g.32230.CDS.2323 or g.32230.CDS.2759 or g.32230.CDS.1691 or g.32230.CDS.4059

36. 6-methyl-3-hydroxy-octanoyl-ACP hydro-lyase, EC 4.2.1.59
   6-methyl-3-hydroxy-octanoyl-ACP => 6-methyl-trans-oct-2-enoyl-ACP + H2O  (cytosol)

37. 6-methyl-trans-oct-2-enoyl-ACPNAD+ oxidoreductase (A-specific), EC 1.3.1.9
   6-methyl-trans-oct-2-enoyl-ACP + H+ + NADH => 6-methyl-octanoyl-ACP + NAD+  (cytosol)
   Genes: g.32230.CDS.2698

38. 6-methyl-octanoyl-ACPmalonyl-[acyl-carrier-protein] C-acyltransferase (decarboxylating), EC 2.3.1.41
   6-methyl-octanoyl-ACP + H+ + Malonyl-[acyl-carrier protein] => 8-methyl-3-oxo-decanoyl-ACP + acyl carrier protein + CO2  (cytosol)
   Genes: g.32230.CDS.1929 and g.32230.CDS.1890

39. 8-methyl-3-oxo-decanoyl-ACPNADP+ oxidoreductase, EC 1.1.1.100
   8-methyl-3-oxo-decanoyl-ACP + H+ + NADPH <=> 8-methyl-3-hydroxy-decanoyl-ACP + NADP+  (cytosol)
   Genes: g.32230.CDS.2323 or g.32230.CDS.2759 or g.32230.CDS.1691 or g.32230.CDS.4059

40. 8-methyl-3-hydroxy-decanoyl-ACP hydro-lyase, EC 4.2.1.59
   8-methyl-3-hydroxy-decanoyl-ACP => 8-methyl-trans-dec-2-enoyl-ACP + H2O  (cytosol)

41. 8-methyl-trans-dec-2-enoyl-ACPNAD+ oxidoreductase (A-specific), EC 1.3.1.9
   8-methyl-trans-dec-2-enoyl-ACP + H+ + NADH => 8-methyl-decanoyl-ACP + NAD+  (cytosol)
   Genes: g.32230.CDS.2698

42. 8-methyl-decanoyl-ACPmalonyl-[acyl-carrier-protein] C-acyltransferase (decarboxylating), EC 2.3.1.41
   8-methyl-decanoyl-ACP + H+ + Malonyl-[acyl-carrier protein] => 10-methyl-3-oxo-dodecanoyl-ACP + acyl carrier protein + CO2  (cytosol)
   Genes: g.32230.CDS.1890 and g.32230.CDS.1929

43. 10-methyl-3-oxo-dodecanoyl-ACPNADP+ oxidoreductase, EC 1.1.1.100
   10-methyl-3-oxo-dodecanoyl-ACP + H+ + NADPH <=> 10-methyl-3-hydroxy-dodecanoyl-ACP + NADP+  (cytosol)
   Genes: g.32230.CDS.2323 or g.32230.CDS.4059 or g.32230.CDS.2759 or g.32230.CDS.1691

44. 10-methyl-3-hydroxy-dodecanoyl-ACP hydro-lyase, EC 4.2.1.59
   10-methyl-3-hydroxy-dodecanoyl-ACP => 10-methyl-trans-dodec-2-enoyl-ACP + H2O  (cytosol)

45. 10-methyl-trans-dodec-2-enoyl-ACPNAD+ oxidoreductase (A-specific), EC 1.3.1.9
   10-methyl-trans-dodec-2-enoyl-ACP + H+ + NADH => 10-methyl-dodecanoyl-ACP + NAD+  (cytosol)
   Genes: g.32230.CDS.2698

46. 10-methyl-dodecanoyl-ACPmalonyl-[acyl-carrier-protein] C-acyltransferase (decarboxylating), EC 2.3.1.41
   10-methyl-dodecanoyl-ACP + H+ + Malonyl-[acyl-carrier protein] => 12-methyl-3-oxo-tetra-decanoyl-ACP + acyl carrier protein + CO2  (cytosol)
   Genes: g.32230.CDS.1890 and g.32230.CDS.1929

47. 12-methyl-3-oxo-tetra-decanoyl-ACPNADP+ oxidoreductase, EC 1.1.1.100
   12-methyl-3-oxo-tetra-decanoyl-ACP + H+ + NADPH <=> 12-methyl-3-hydroxy-tetra-decanoyl-ACP + NADP+  (cytosol)
   Genes: g.32230.CDS.1691 or g.32230.CDS.2759 or g.32230.CDS.4059 or g.32230.CDS.2323

48. 12-methyl-3-hydroxy-tetra-decanoyl-ACP hydro-lyase, EC 4.2.1.59
   12-methyl-3-hydroxy-tetra-decanoyl-ACP => 12-methyl-trans-tetra-dec-2-enoyl-ACP + H2O  (cytosol)

49. 12-methyl-trans-tetra-dec-2-enoyl-ACPNAD+ oxidoreductase (A-specific), EC 1.3.1.9
   12-methyl-trans-tetra-dec-2-enoyl-ACP + H+ + NADH => 12-methyl-tetra-decanoyl-ACP + NAD+  (cytosol)
   Genes: g.32230.CDS.2698

50. 12-methyl-tetra-decanoyl-ACPmalonyl-[acyl-carrier-protein] C-acyltransferase (decarboxylating), EC 2.3.1.41
   12-methyl-tetra-decanoyl-ACP + H+ + Malonyl-[acyl-carrier protein] => 14-methyl-3-oxo-hexa-decanoyl-ACP + acyl carrier protein + CO2  (cytosol)
   Genes: g.32230.CDS.1890 and g.32230.CDS.1929

51. 14-methyl-3-oxo-hexa-decanoyl-ACPNADP+ oxidoreductase, EC 1.1.1.100
   14-methyl-3-oxo-hexa-decanoyl-ACP + H+ + NADPH <=> 14-methyl-3-hydroxy-hexa-decanoyl-ACP + NADP+  (cytosol)
   Genes: g.32230.CDS.4059 or g.32230.CDS.2759 or g.32230.CDS.1691 or g.32230.CDS.2323

52. 14-methyl-3-hydroxy-hexa-decanoyl-ACP hydro-lyase, EC 4.2.1.59
   14-methyl-3-hydroxy-hexa-decanoyl-ACP => 14-methyl-trans-hexa-dec-2-enoyl-ACP + H2O  (cytosol)

53. 14-methyl-trans-hexa-dec-2-enoyl-ACPNAD+ oxidoreductase (A-specific), EC 1.3.1.9
   14-methyl-trans-hexa-dec-2-enoyl-ACP + H+ + NADH => 14-methyl-hexa-decanoyl-ACP + NAD+  (cytosol)
   Genes: g.32230.CDS.2698

54. 10-methyl-trans-undec-2-enoyl-ACPNAD+ oxidoreductase (A-specific), EC 1.3.1.9
   10-methyl-trans-undec-2-enoyl-ACP + H+ + NADH => 10-methyl-undecanoyl-ACP + NAD+  (cytosol)
   Genes: g.32230.CDS.2698

55. 10-methyl-undecanoyl-ACPmalonyl-[acyl-carrier-protein] C-acyltransferase (decarboxylating), EC 2.3.1.41
   10-methyl-undecanoyl-ACP + H+ + Malonyl-[acyl-carrier protein] => 12-methyl-3-oxo-tridecanoyl-ACP + acyl carrier protein + CO2  (cytosol)
   Genes: g.32230.CDS.1890 and g.32230.CDS.1929

56. 12-methyl-3-oxo-tridecanoyl-ACPNADP+ oxidoreductase, EC 1.1.1.100
   12-methyl-3-oxo-tridecanoyl-ACP + H+ + NADPH <=> 12-methyl-3-hydroxy-tridecanoyl-ACP + NADP+  (cytosol)
   Genes: g.32230.CDS.2323 or g.32230.CDS.4059 or g.32230.CDS.1691 or g.32230.CDS.2759

57. enoyl-[acyl-carrier-protein] reductase (NADH) (n-C12:1), EC 1.3.1.9
   H+ + NADH + trans-3-cis-5-dodecenoyl-[acyl-carrier protein] => cis-dodec-5-enoyl-[acyl-carrier protein] (n-C12:1) + NAD+  (cytosol)

58. 3-oxoacyl-[acyl-carrier-protein] synthase (n-C14:1), EC 2.3.1.41
   cis-dodec-5-enoyl-[acyl-carrier protein] (n-C12:1) + H+ + Malonyl-[acyl-carrier protein] => 3-oxo-cis-myristol-7-eoyl-[acyl-carrier protein] + acyl carrier protein + CO2  (cytosol)

59. 12-methyl-trans-tridec-2-enoyl-ACPNAD+ oxidoreductase (A-specific), EC 1.3.1.9
   12-methyl-trans-tridec-2-enoyl-ACP + H+ + NADH => 12-methyl-tridecanoyl-ACP + NAD+  (cytosol)
   Genes: g.32230.CDS.2698

60. 12-methyl-tridecanoyl-ACPmalonyl-[acyl-carrier-protein] C-acyltransferase (decarboxylating), EC 2.3.1.41
   12-methyl-tridecanoyl-ACP + H+ + Malonyl-[acyl-carrier protein] => 14-methyl-3-oxo-pentadecanoyl-ACP + acyl carrier protein + CO2  (cytosol)
   Genes: g.32230.CDS.1890 and g.32230.CDS.1929

61. 14-methyl-3-oxo-pentadecanoyl-ACPNADP+ oxidoreductase, EC 1.1.1.100
   14-methyl-3-oxo-pentadecanoyl-ACP + H+ + NADPH <=> 14-methyl-3-hydroxy-pentadecanoyl-ACP + NADP+  (cytosol)
   Genes: g.32230.CDS.2759 or g.32230.CDS.1691 or g.32230.CDS.4059 or g.32230.CDS.2323

62. 14-methyl-trans-pentadec-2-enoyl-ACPNAD+ oxidoreductase (A-specific), EC 1.3.1.9
   14-methyl-trans-pentadec-2-enoyl-ACP + H+ + NADH => 14-methyl-pentadecanoyl-ACP + NAD+  (cytosol)
   Genes: g.32230.CDS.2698

63. enoyl-[acyl-carrier-protein] reductase (NADH) (n-C18:0), EC 1.3.1.9
   H+ + NADH + trans-octadec-2-enoyl-[acyl-carrier protein] => NAD+ + Octadecanoyl-ACP (n-C18:0ACP)  (cytosol)
   Genes: g.32230.CDS.2698

64. 4-methyl-trans-pent-2-enoyl-ACPNAD+ oxidoreductase (A-specific), EC 1.3.1.9
   4-methyl-trans-pent-2-enoyl-ACP + H+ + NADH => 4-methyl-pentanoyl-ACP + NAD+  (cytosol)
   Genes: g.32230.CDS.2698

65. 4-methyl-pentanoyl-ACPmalonyl-[acyl-carrier-protein] C-acyltransferase (decarboxylating), EC 2.3.1.41
   4-methyl-pentanoyl-ACP + H+ + Malonyl-[acyl-carrier protein] => 6-methyl-3-oxo-heptanoyl-ACP + acyl carrier protein + CO2  (cytosol)
   Genes: g.32230.CDS.1929 and g.32230.CDS.1890

66. 6-methyl-3-oxo-heptanoyl-ACPNADP+ oxidoreductase, EC 1.1.1.100
   6-methyl-3-oxo-heptanoyl-ACP + H+ + NADPH <=> 6-methyl-3-hydroxy-heptanoyl-ACP + NADP+  (cytosol)
   Genes: g.32230.CDS.4059 or g.32230.CDS.2759 or g.32230.CDS.1691 or g.32230.CDS.2323

67. 6-methyl-trans-hept-2-enoyl-ACPNAD+ oxidoreductase (A-specific), EC 1.3.1.9
   6-methyl-trans-hept-2-enoyl-ACP + H+ + NADH => 6-methyl-heptanoyl-ACP + NAD+  (cytosol)
   Genes: g.32230.CDS.2698

68. 6-methyl-heptanoyl-ACPmalonyl-[acyl-carrier-protein] C-acyltransferase (decarboxylating), EC 2.3.1.41
   6-methyl-heptanoyl-ACP + H+ + Malonyl-[acyl-carrier protein] => 8-methyl-3-oxo-nonanoyl-ACP + acyl carrier protein + CO2  (cytosol)
   Genes: g.32230.CDS.1929 and g.32230.CDS.1890

69. 8-methyl-3-oxo-nonanoyl-ACPNADP+ oxidoreductase, EC 1.1.1.100
   8-methyl-3-oxo-nonanoyl-ACP + H+ + NADPH <=> 8-methyl-3-hydroxy-nonanoyl-ACP + NADP+  (cytosol)
   Genes: g.32230.CDS.2323 or g.32230.CDS.2759 or g.32230.CDS.1691 or g.32230.CDS.4059

70. 8-methyl-trans-non-2-enoyl-ACPNAD+ oxidoreductase (A-specific), EC 1.3.1.9
   8-methyl-trans-non-2-enoyl-ACP + H+ + NADH => 8-methyl-nonanoyl-ACP + NAD+  (cytosol)
   Genes: g.32230.CDS.2698

71. 8-methyl-nonanoyl-ACPmalonyl-[acyl-carrier-protein] C-acyltransferase (decarboxylating), EC 2.3.1.41
   8-methyl-nonanoyl-ACP + H+ + Malonyl-[acyl-carrier protein] => 10-methyl-3-oxo-undecanoyl-ACP + acyl carrier protein + CO2  (cytosol)
   Genes: g.32230.CDS.1890 and g.32230.CDS.1929

72. 10-methyl-3-oxo-undecanoyl-ACPNADP+ oxidoreductase, EC 1.1.1.100
   10-methyl-3-oxo-undecanoyl-ACP + H+ + NADPH <=> 10-methyl-3-hydroxy-undecanoyl-ACP + NADP+  (cytosol)
   Genes: g.32230.CDS.2759 or g.32230.CDS.1691 or g.32230.CDS.4059 or g.32230.CDS.2323

73. 3-hydroxyacyl-CoA dehydratase (3-hydroxyisobutyryl-CoA), EC 4.2.1.17
   2-Methylprop-2-enoyl-CoA + H2O => (S)-3-Hydroxyisobutyryl-CoA  (cytosol)
   Genes: g.32230.CDS.3022 or g.32230.CDS.4418 or g.32230.CDS.2701 or g.32230.CDS.2593

74. 2-Methylprop-2-enoyl-CoA (2-Methylbut-2-enoyl-CoA), EC 4.2.1.17
   2-methylcrotonoyl-CoA(4-) + H2O <=> (2S,3S)-3-hydroxy-2-methylbutanoyl-CoA(4-)  (cytosol)
   Genes: g.32230.CDS.3022 or g.32230.CDS.4418 or g.32230.CDS.2701 or g.32230.CDS.2593

75. 3-hydroxyacyl-CoA dehydrogenase (2-Methylacetoacetyl-CoA), EC 1.1.1.35
   (2S,3S)-3-hydroxy-2-methylbutanoyl-CoA(4-) + NAD+ <=> 2-methylacetoacetyl-CoA(4-) + H+ + NADH  (cytosol)
   Genes: (unknown gene and (g.32230.CDS.4418 or g.32230.CDS.2701)) or (g.32230.CDS.2701 or g.32230.CDS.4418)

76. fatty-acid--CoA ligase (tetradecanoate)
   ATP + CoA + tetradecanoate (n-C14:0) <=> AMP + Diphosphate + Tetradecanoyl-CoA (n-C14:0CoA)  (cytosol)
   Genes: g.32230.CDS.2527

77. C160 Fatty Acid Activation, EC 6.2.1.3
   ATP + CoA + Hexadecanoate (n-C16:0) => AMP + Palmitoyl-CoA (n-C16:0CoA) + Diphosphate  (cytosol)
   Genes: g.32230.CDS.2527

78. Fatty-Acid- Coenzyme A Ligase (Hexadecenoate)
   ATP + CoA + Hexadecenoate (n-C16:1) <=> AMP + Hexadecenoyl-CoA (n-C16:1CoA) + Diphosphate  (cytosol)
   Genes: g.32230.CDS.2527

79. C180 Fatty Acid Activation, EC 6.2.1.3
   ATP + CoA + octadecanoate (n-C18:0) => AMP + Diphosphate + Stearoyl-CoA (n-C18:0CoA)  (cytosol)
   Genes: g.32230.CDS.2527

80. C181 Fatty Acid Activation, EC 6.2.1.3
   ATP + CoA + octadecenoate (n-C18:1) => AMP + Octadecenoyl-CoA (n-C18:1CoA) + Diphosphate  (cytosol)
   Genes: g.32230.CDS.2527

81. fatty-acid--CoA ligase (ANTEISO15), EC 6.2.1.3
   ATP + CoA + Fatty acid (Anteiso-C15:0) <=> fa4coa,Anteiso-C15:0 CoA Anteisopentadecanoyl-CoA + AMP + Diphosphate  (cytosol)
   Genes: g.32230.CDS.2527

82. fatty-acid--CoA ligase (ANTEISO17), EC 6.2.1.3
   ATP + CoA + Fatty acid (Anteiso-C17:0) <=> fa12coa,Anteiso-C17:0 CoA Anteisoheptadecanoyl-CoA + AMP + Diphosphate  (cytosol)
   Genes: g.32230.CDS.2527

83. fatty-acid--CoA ligase (ISO14), EC 6.2.1.3
   ATP + CoA + Fatty acid (Iso-C14:0) <=> AMP + fa1coa,Iso-C14:0 CoA Isotetradecanoyl-CoA + Diphosphate  (cytosol)
   Genes: g.32230.CDS.2527

84. fatty-acid--CoA ligase (ISO15), EC 6.2.1.3
   ATP + CoA + Fatty acid (Iso-C15:0) <=> AMP + fa3coa,Iso-C15:0 CoA Isopentadecanoyl-CoA + Diphosphate  (cytosol)
   Genes: g.32230.CDS.2527

85. fatty-acid--CoA ligase (ISO16), EC 6.2.1.3
   ATP + CoA + Fatty acid (iso-C16:0) <=> AMP + fa6coa,Iso-C16:0 CoA Isohexadecanoyl-CoA + Diphosphate  (cytosol)
   Genes: g.32230.CDS.2527

86. fatty-acid--CoA ligase (ISO17), EC 6.2.1.3
   ATP + CoA + Fatty acid (Iso-C17:0) <=> AMP + fa11coa, Iso-C17:0 CoA Isoheptadecanoyl-CoA + Diphosphate  (cytosol)
   Genes: g.32230.CDS.2527

87. 3-hydroxyacyl-CoA dehydrogenase (acetoacetyl-CoA), EC 1.1.1.35
   Acetoacetyl-CoA + H+ + NADH <=> (S)-3-hydroxybutanoyl-CoA(4-) + NAD+  (cytosol)
   Genes: (unknown gene and (g.32230.CDS.4418 or g.32230.CDS.2701)) or (g.32230.CDS.2701 or g.32230.CDS.4418)

88. 3-hydroxyacyl-CoA dehydratase (3-hydroxybutanoyl-CoA), EC 4.2.1.17
   (S)-3-hydroxybutanoyl-CoA(4-) <=> crotonoyl-CoA(4-) + H2O  (cytosol)
   Genes: g.32230.CDS.3022 or g.32230.CDS.4418 or g.32230.CDS.2701 or g.32230.CDS.2593

89. 3-hydroxyacyl-CoA dehydrogenase (3-oxohexanoyl-CoA), EC 1.1.1.35
   3-Oxohexanoyl-CoA + H+ + NADH <=> (S)-3-Hydroxyhexanoyl-CoA + NAD+  (cytosol)
   Genes: (unknown gene and (g.32230.CDS.4418 or g.32230.CDS.2701)) or (g.32230.CDS.4418 or g.32230.CDS.2701)

90. 3-hydroxyacyl-CoA dehydrogenase (3-oxooctanoyl-CoA), EC 1.1.1.35
   3-Oxooctanoyl-CoA + H+ + NADH <=> (S)-3-Hydroxyoctanoyl-CoA + NAD+  (cytosol)
   Genes: (unknown gene and (g.32230.CDS.4418 or g.32230.CDS.2701)) or (g.32230.CDS.2701 or g.32230.CDS.4418)

91. 3-hydroxyacyl-CoA dehydratase (3-hydroxyoctanoyl-CoA), EC 4.2.1.17
   (S)-3-Hydroxyoctanoyl-CoA <=> H2O + trans-Oct-2-enoyl-CoA  (cytosol)
   Genes: g.32230.CDS.2701 or g.32230.CDS.4418 or g.32230.CDS.2593 or g.32230.CDS.3022

92. 3-hydroxyacyl-CoA dehydrogenase (3-oxodecanoyl-CoA), EC 1.1.1.35
   3-Oxodecanoyl-CoA + H+ + NADH <=> (S)-3-Hydroxydecanoyl-CoA + NAD+  (cytosol)
   Genes: ((g.32230.CDS.2701 or g.32230.CDS.4418) and unknown gene) or (g.32230.CDS.4418 or g.32230.CDS.2701)

93. 3-hydroxyacyl-CoA dehydratase (3-hydroxydecanoyl-CoA), EC 4.2.1.17
   (S)-3-Hydroxydecanoyl-CoA <=> trans-Dec-2-enoyl-CoA + H2O  (cytosol)
   Genes: g.32230.CDS.2593 or g.32230.CDS.4418 or g.32230.CDS.2701 or g.32230.CDS.3022

94. 3-hydroxyacyl-CoA dehydrogenase (3-oxododecanoyl-CoA), EC 1.1.1.35
   3-Oxododecanoyl-CoA + H+ + NADH <=> (S)-3-Hydroxydodecanoyl-CoA + NAD+  (cytosol)
   Genes: ((g.32230.CDS.4418 or g.32230.CDS.2701) and unknown gene) or (g.32230.CDS.4418 or g.32230.CDS.2701)

95. 3-hydroxyacyl-CoA dehydratase (3-hydroxydodecanoyl-CoA), EC 4.2.1.17
   (S)-3-Hydroxydodecanoyl-CoA <=> trans-Dodec-2-enoyl-CoA + H2O  (cytosol)
   Genes: g.32230.CDS.3022 or g.32230.CDS.4418 or g.32230.CDS.2701 or g.32230.CDS.2593

96. 3-hydroxyacyl-CoA dehydrogenase (3-oxotetradecanoyl-CoA), EC 1.1.1.35
   3-Oxotetradecanoyl-CoA + H+ + NADH <=> (S)-3-Hydroxytetradecanoyl-CoA + NAD+  (cytosol)
   Genes: ((g.32230.CDS.4418 or g.32230.CDS.2701) and unknown gene) or (g.32230.CDS.2701 or g.32230.CDS.4418)

97. 3-hydroxyacyl-CoA dehydratase (3-hydroxytetradecanoyl-CoA), EC 4.2.1.17
   (S)-3-Hydroxytetradecanoyl-CoA <=> H2O + trans-Tetradec-2-enoyl-CoA  (cytosol)
   Genes: g.32230.CDS.2593 or g.32230.CDS.2701 or g.32230.CDS.4418 or g.32230.CDS.3022

98. 3-hydroxyacyl-CoA dehydrogenase (3-oxohexadecanoyl-CoA), EC 1.1.1.35
   3-oxopalmitoyl-CoA(4-) + H+ + NADH <=> (S)-3-Hydroxyhexadecanoyl-CoA + NAD+  (cytosol)
   Genes: ((g.32230.CDS.2701 or g.32230.CDS.4418) and unknown gene) or (g.32230.CDS.2701 or g.32230.CDS.4418)

99. 3-hydroxyacyl-CoA dehydratase (3-hydroxyhexadecanoyl-CoA), EC 4.2.1.17
   (S)-3-Hydroxyhexadecanoyl-CoA <=> H2O + trans-Hexadec-2-enoyl-CoA  (cytosol)
   Genes: g.32230.CDS.2593 or g.32230.CDS.2701 or g.32230.CDS.4418 or g.32230.CDS.3022

100. 3-hydroxyadipyl-CoA dehydrogenase (NADH), EC 1.1.1.35
   (3S)-3-Hydroxyadipyl-CoA + NAD+ => H+ + NADH + 3-Oxoadipyl-CoA  (cytosol)
   Genes: ((g.32230.CDS.4418 or g.32230.CDS.2701) and unknown gene) or (g.32230.CDS.4418 or g.32230.CDS.2701)

101. beta-ketoacyl-ACP synthase, EC 2.3.1.41
   Acetyl-ACP + H+ + Malonyl-[acyl-carrier protein] => acyl carrier protein + Acetoacetyl-ACP + CO2  (cytosol)
   Genes: (g.32230.CDS.1929 and g.32230.CDS.1890) or g.32230.CDS.2491

102. 3-oxoacyl-[acyl-carrier-protein] reductase (n-C4:0), EC 1.1.1.100
   Acetoacetyl-ACP + H+ + NADPH <=> (3R)-3-Hydroxyacyl-[acyl-carrier protein] + NADP+  (cytosol)
   Genes: g.32230.CDS.2759 or g.32230.CDS.1691 or g.32230.CDS.4059 or g.32230.CDS.2323

103. 3-hydroxyacyl-[acyl-carrier-protein] dehydratase (n-C4:0), EC 4.2.1.59
   (3R)-3-Hydroxyacyl-[acyl-carrier protein] => But-2-enoyl-[acyl-carrier protein] + H2O  (cytosol)
   Genes: g.32230.CDS.1502

104. enoyl-[acyl-carrier-protein] reductase (NADH) (n-C4:0), EC 1.3.1.9
   But-2-enoyl-[acyl-carrier protein] + H+ + NADH => Butyryl-ACP (n-C4:0ACP) + NAD+  (cytosol)
   Genes: g.32230.CDS.2698

105. 3-oxoacyl-[acyl-carrier-protein] synthase (n-C6:0), EC 2.3.1.41
   Butyryl-ACP (n-C4:0ACP) + H+ + Malonyl-[acyl-carrier protein] => 3-Oxohexanoyl-[acyl-carrier protein] + acyl carrier protein + CO2  (cytosol)
   Genes: (g.32230.CDS.1890 and g.32230.CDS.1929) or g.32230.CDS.2491

106. 3-oxoacyl-[acyl-carrier-protein] reductase (n-C6:0), EC 1.1.1.100
   3-Oxohexanoyl-[acyl-carrier protein] + H+ + NADPH <=> (R)-3-Hydroxyhexanoyl-[acyl-carrier protein] + NADP+  (cytosol)
   Genes: g.32230.CDS.1691 or g.32230.CDS.2759 or g.32230.CDS.4059 or g.32230.CDS.2323

107. 3-hydroxyacyl-[acyl-carrier-protein] dehydratase (n-C6:0), EC 4.2.1.59
   (R)-3-Hydroxyhexanoyl-[acyl-carrier protein] => H2O + trans-Hex-2-enoyl-[acyl-carrier protein]  (cytosol)
   Genes: g.32230.CDS.1502

108. enoyl-[acyl-carrier-protein] reductase (NADH) (n-C6:0), EC 1.3.1.9
   H+ + NADH + trans-Hex-2-enoyl-[acyl-carrier protein] => Hexanoyl-ACP (n-C6:0ACP) + NAD+  (cytosol)
   Genes: g.32230.CDS.2698

109. 3-oxoacyl-[acyl-carrier-protein] synthase (n-C8:0), EC 2.3.1.41
   H+ + Hexanoyl-ACP (n-C6:0ACP) + Malonyl-[acyl-carrier protein] => 3-Oxooctanoyl-[acyl-carrier protein] + acyl carrier protein + CO2  (cytosol)
   Genes: (g.32230.CDS.1929 and g.32230.CDS.1890) or g.32230.CDS.2491

110. 3-oxoacyl-[acyl-carrier-protein] reductase (n-C8:0), EC 1.1.1.100
   3-Oxooctanoyl-[acyl-carrier protein] + H+ + NADPH <=> (R)-3-Hydroxyoctanoyl-[acyl-carrier protein] + NADP+  (cytosol)
   Genes: g.32230.CDS.2323 or g.32230.CDS.4059 or g.32230.CDS.2759 or g.32230.CDS.1691

111. 3-hydroxyacyl-[acyl-carrier-protein] dehydratase (n-C8:0), EC 4.2.1.59
   (R)-3-Hydroxyoctanoyl-[acyl-carrier protein] => H2O + trans-Oct-2-enoyl-[acyl-carrier protein]  (cytosol)
   Genes: g.32230.CDS.1502

112. enoyl-[acyl-carrier-protein] reductase (NADH) (n-C8:0), EC 1.3.1.9
   H+ + NADH + trans-Oct-2-enoyl-[acyl-carrier protein] => NAD+ + Octanoyl-ACP (n-C8:0ACP)  (cytosol)
   Genes: g.32230.CDS.2698

113. 3-oxoacyl-[acyl-carrier-protein] synthase (n-C10:0), EC 2.3.1.41
   H+ + Malonyl-[acyl-carrier protein] + Octanoyl-ACP (n-C8:0ACP) => 3-Oxodecanoyl-[acyl-carrier protein] + acyl carrier protein + CO2  (cytosol)
   Genes: (g.32230.CDS.1890 and g.32230.CDS.1929) or g.32230.CDS.2491

114. 3-oxoacyl-[acyl-carrier-protein] reductase (n-C10:0), EC 1.1.1.100
   3-Oxodecanoyl-[acyl-carrier protein] + H+ + NADPH <=> (R)-3-Hydroxydecanoyl-[acyl-carrier protein] + NADP+  (cytosol)
   Genes: g.32230.CDS.4059 or g.32230.CDS.2759 or g.32230.CDS.1691 or g.32230.CDS.2323

115. 3-hydroxyacyl-[acyl-carrier-protein] dehydratase (n-C10:0), EC 4.2.1.59
   (R)-3-Hydroxydecanoyl-[acyl-carrier protein] => H2O + trans-Dec-2-enoyl-[acyl-carrier protein]  (cytosol)
   Genes: g.32230.CDS.1502 or g.32230.CDS.1502

116. enoyl-[acyl-carrier-protein] reductase (NADH) (n-C10:0), EC 1.3.1.9
   H+ + NADH + trans-Dec-2-enoyl-[acyl-carrier protein] => Decanoyl-ACP (n-C10:0ACP) + NAD+  (cytosol)
   Genes: g.32230.CDS.2698

117. 3-oxoacyl-[acyl-carrier-protein] synthase (n-C12:0), EC 2.3.1.41
   Decanoyl-ACP (n-C10:0ACP) + H+ + Malonyl-[acyl-carrier protein] => 3-Oxododecanoyl-[acyl-carrier protein] + acyl carrier protein + CO2  (cytosol)
   Genes: (g.32230.CDS.1890 and g.32230.CDS.1929) or g.32230.CDS.2491

118. 3-oxoacyl-[acyl-carrier-protein] reductase (n-C12:0), EC 1.1.1.100
   3-Oxododecanoyl-[acyl-carrier protein] + H+ + NADPH <=> (R)-3-Hydroxydodecanoyl-[acyl-carrier protein] + NADP+  (cytosol)
   Genes: g.32230.CDS.4059 or g.32230.CDS.1691 or g.32230.CDS.2759 or g.32230.CDS.2323

119. 3-hydroxyacyl-[acyl-carrier-protein] dehydratase (n-C12:0), EC 4.2.1.59
   (R)-3-Hydroxydodecanoyl-[acyl-carrier protein] => H2O + trans-Dodec-2-enoyl-[acyl-carrier protein]  (cytosol)
   Genes: g.32230.CDS.1502 or g.32230.CDS.1502

120. enoyl-[acyl-carrier-protein] reductase (NADH) (n-C12:0), EC 1.3.1.9
   H+ + NADH + trans-Dodec-2-enoyl-[acyl-carrier protein] => Dodecanoyl-ACP (n-C12:0ACP) + NAD+  (cytosol)
   Genes: g.32230.CDS.2698

121. 3-oxoacyl-[acyl-carrier-protein] synthase (n-C14:0), EC 2.3.1.41
   Dodecanoyl-ACP (n-C12:0ACP) + H+ + Malonyl-[acyl-carrier protein] => 3-Oxotetradecanoyl-[acyl-carrier protein] + acyl carrier protein + CO2  (cytosol)
   Genes: (g.32230.CDS.1890 and g.32230.CDS.1929) or g.32230.CDS.2491

122. 3-oxoacyl-[acyl-carrier-protein] reductase (n-C14:0), EC 1.1.1.100
   3-Oxotetradecanoyl-[acyl-carrier protein] + H+ + NADPH <=> (R)-3-Hydroxytetradecanoyl-[acyl-carrier protein] + NADP+  (cytosol)
   Genes: g.32230.CDS.1691 or g.32230.CDS.2759 or g.32230.CDS.4059 or g.32230.CDS.2323

123. 3-hydroxyacyl-[acyl-carrier-protein] dehydratase (n-C14:0), EC 4.2.1.59
   (R)-3-Hydroxytetradecanoyl-[acyl-carrier protein] => H2O + trans-Tetradec-2-enoyl-[acyl-carrier protein]  (cytosol)
   Genes: g.32230.CDS.1502

124. enoyl-[acyl-carrier-protein] reductase (NADH) (n-C14:0), EC 1.3.1.9
   H+ + NADH + trans-Tetradec-2-enoyl-[acyl-carrier protein] => Myristoyl-ACP (n-C14:0ACP) + NAD+  (cytosol)
   Genes: g.32230.CDS.2698

125. 3-oxoacyl-[acyl-carrier-protein] synthase (n-C16:0), EC 2.3.1.41
   H+ + Malonyl-[acyl-carrier protein] + Myristoyl-ACP (n-C14:0ACP) => 3-Oxohexadecanoyl-[acyl-carrier protein] + acyl carrier protein + CO2  (cytosol)
   Genes: (g.32230.CDS.1929 and g.32230.CDS.1890) or g.32230.CDS.2491

126. 3-oxoacyl-[acyl-carrier-protein] reductase (n-C16:0), EC 1.1.1.100
   3-Oxohexadecanoyl-[acyl-carrier protein] + H+ + NADPH <=> R-3-hydroxypalmitoyl-[acyl-carrier protein] + NADP+  (cytosol)
   Genes: g.32230.CDS.2323 or g.32230.CDS.4059 or g.32230.CDS.1691 or g.32230.CDS.2759

127. 3-hydroxyacyl-[acyl-carrier-protein] dehydratase (n-C16:0), EC 4.2.1.59
   R-3-hydroxypalmitoyl-[acyl-carrier protein] => H2O + trans-Hexadec-2-enoyl-[acyl-carrier protein]  (cytosol)
   Genes: g.32230.CDS.1502

128. enoyl-[acyl-carrier-protein] reductase (NADH) (n-C16:0), EC 1.3.1.9
   H+ + NADH + trans-Hexadec-2-enoyl-[acyl-carrier protein] => NAD+ + Palmitoyl-ACP (n-C16:0ACP)  (cytosol)
   Genes: g.32230.CDS.2698

129. 3-oxoacyl-[acyl-carrier-protein] synthase (n-C18:0), EC 2.3.1.41
   H+ + Malonyl-[acyl-carrier protein] + Palmitoyl-ACP (n-C16:0ACP) => 3-Oxooctadecanoyl-[acyl-carrier protein] + acyl carrier protein + CO2  (cytosol)
   Genes: g.32230.CDS.1929 and g.32230.CDS.1890

130. 3-oxoacyl-[acyl-carrier-protein] reductase (n-C18:0), EC 1.1.1.100
   3-Oxooctadecanoyl-[acyl-carrier protein] + H+ + NADPH <=> (R)-3-Hydroxyoctadecanoyl-[acyl-carrier protein] + NADP+  (cytosol)
   Genes: g.32230.CDS.2323 or g.32230.CDS.1691 or g.32230.CDS.2759 or g.32230.CDS.4059

Genes: g.32230.CDS.1502, g.32230.CDS.4059, g.32230.CDS.2759, g.32230.CDS.1691, g.32230.CDS.2323, g.32230.CDS.1890, g.32230.CDS.1929, g.32230.CDS.2491, g.32230.CDS.2698, g.32230.CDS.3022, g.32230.CDS.4418, g.32230.CDS.2701, g.32230.CDS.2593, g.32230.CDS.2527